Organism: Calamus simplicifolius
Source: MapMan bin assignment (PLAZA 5.0)

Genes assigned to this bin (1):
- CALSI_Maker00037764

MapMan bin: Vesicle trafficking > Golgi-ER retrograde trafficking > vesicle tethering > DSL1 tethering complex > component MIP1
Identifier: 22.2.3.2.2
Parent bin: Vesicle trafficking > Golgi-ER retrograde trafficking > vesicle tethering > DSL1 tethering complex
